Organism: Trifolium pratense
Source: MapMan bin assignment (PLAZA 5.0)

Formylmethionine deformylase (4):
TPR.G16954, TPR.G37193, TPR.G38663, TPR.G9075

MapMan bin: Protein biosynthesis > organelle machinery > peptide deformylation
Identifier: 17.7.6
Parent bin: Protein biosynthesis > organelle machinery
Child terms with annotated genes: Protein biosynthesis > organelle machinery > peptide deformylation > formylmethionine deformylase (PDF) (4)
